# Human T-cell leukemia virus 1 infection - Tupaia chinensis (Chinese tree shrew)
KEGG pathway tup05166
Organism: Tupaia chinensis (Chinese tree shrew) (Eukaryotes > Animals > Mammals > Scandentia)
The steps and any description are KEGG's general ones. This genome's genes are matched to them by orthology.
Class: Human Diseases > Infectious disease: viral

[Interactions and regulation (reference wiring, genes placed by orthology)]
  MYC induces expression of CCND2.
  ITGAL/ITGB2/102497567 [ITGB2] binds ICAM1.
  ICAM1 activates HRAS/KRAS/NRAS.
  HRAS/KRAS/NRAS activates MAP2K1/MAP2K2.
  MAP2K1/MAP2K2 activates MAPK3/MAPK1.
  ICAM1 binds ITGAL/ITGB2/102497567 [ITGB2].
  CALR/102480379 [CALR] indirectly activates Calcium cation.
  Calcium cation activates PPP3CB group (PPP3CB, PPP3CA, PPP3CC, PPP3R1, PPP3R2).
  PPP3CB group activates NFATC1 group (NFATC1, NFATC2, NFATC3, NFATC4) by dephosphorylation.
  NFATC1 group induces expression of IL2.
  CANX indirectly activates Calcium cation.
  IL2RB/IL2RG activates JAK1/JAK3.
  JAK1/JAK3 activates STAT5A/STAT5B by phosphorylation.
  STAT5A/STAT5B induces expression of IL2.
  B2M/102488400 [B2M] binds 102473125 [MHC1] group (102473125 [MHC1], 102474781 [MHC1], 102477414 [MHC1], 102482093 [MHC1], 102490323 [MHC1], 102490572 [MHC1], 102490747 [MHC1], 102494250 [MHC1], 102496941 [MHC1], 102497506 [MHC1], 102501374 [MHC1], 102502643 [MHC1]).
  FDPS indirectly activates HRAS/KRAS/NRAS.
  CDKN2B/102495801 [CDKN2B] inhibits the complex of CDK4 + CCND1/CCND2/CCND3.
  The complex of CDK4 + CCND1/CCND2/CCND3 phosphorylates RB1.
  RB1 dissociates from E2F1/E2F2/E2F3.
  MAD1L1 activates the complex of BUB1B + MAD2L1 + BUB3.
  MAD2L1 inhibits CDC20.
  BUB1B inhibits JUN.
  JUN induces expression of MMP7.
  ANAPC1 group (ANAPC1, ANAPC2, CDC27, ANAPC4, ANAPC5, CDC16, ANAPC7, CDC23, ANAPC10, ANAPC11, CDC26, ANAPC13, ANAPC15, ANAPC16, 102469373 [APC12]) inhibits PTTG1/102475690 [PTTG] and CCNB2 by ubiquitination.
  PTTG1/102475690 [PTTG] inhibits ESPL1.
  ATM/ATR activates CHEK1/CHEK2 by phosphorylation.
  CHEK1/CHEK2 activates TP53 by phosphorylation.
  TP53 induces expression of CDKN1A.
  CDKN1A inhibits the complex of CCNA2 group (CCNA2, CCNA1, CCNE1, CCNE2) + CDK2.
  The complex of CCNA2 group + CDK2 phosphorylates RB1.
  TNF activates TNFRSF1A.
  TNFRSF1A indirectly activates MAP3K1 and MAP3K3.
  MAP3K3 activates the complex of IKBKB + IKBKG + CHUK by phosphorylation.
  The complex of IKBKB + IKBKG + CHUK phosphorylates NFKBIA.
  NFKBIA dissociates from NFKB1/RELA.
  NFKB1/RELA induces expression of IL2, IL2RA, IL15, IL15RA, IL6 group (IL6, 102490996 [IL6], 106733357 [IL6], 106733358 [IL6], 106733575 [IL6], 106733746 [IL6], 106734037 [IL6], 106734038 [IL6], 106734039 [IL6]), CSF2, LTA, BCL2L1 and XIAP.
  MAP3K1 activates MAP2K4 by phosphorylation.
  MAP2K4 activates MAPK8/MAPK10/MAPK9 by phosphorylation.
  MAPK8/MAPK10/MAPK9 activates JUN by phosphorylation.
  IL1R1/IL1R2 indirectly activates MAP3K3.
  102468690 [TRAV] group (102468690 [TRAV], 102478258 [TRAV], 102498024 [TRAV], 102481630 [TRBV], 102483735 [TRBV], 102485402 [TRBV], 102486266 [TRBV]) indirectly activates MAP3K3.
  PIK3R2 group (PIK3R2, PIK3R3, PIK3R1, PIK3CA, PIK3CD, PIK3CB, 106736453 [PIK3CA_B_D]) activates Phosphatidylinositol-3,4,5-trisphosphate.
  Phosphatidylinositol-3,4,5-trisphosphate activates AKT2/AKT3/AKT1.
  AKT2/AKT3/AKT1 indirectly activates JUN and the complex of IKBKB + IKBKG + CHUK.
  DLG1 activates PTEN.
  PTEN inhibits Phosphatidylinositol-3,4,5-trisphosphate.
  CD3D/CD3E/CD3G indirectly activates MAP3K3.
  LTBR indirectly activates MAP3K14.
  MAP3K14 activates CHUK by phosphorylation.
  CHUK activates RELB/NFKB2.
  RELB/NFKB2 induces expression of IL2, IL2RA, IL15, IL15RA, IL6 group, CSF2, LTA, BCL2L1 and XIAP.
  CD40 indirectly activates MAP3K14.
  TNFRSF13C indirectly activates MAP3K14.
  IKBKG activates CHUK.
  TGFB1/TGFB2/TGFB3 activates TGFBR1/TGFBR2.
  TGFBR1/TGFBR2 activates SMAD2/SMAD3 by phosphorylation.
  ADCY1 group (ADCY1, ADCY2, ADCY3, ADCY4, ADCY5, ADCY6, ADCY7, ADCY8, ADCY9) activates 3',5'-Cyclic AMP.
  3',5'-Cyclic AMP activates PRKACA/PRKACB.
  PRKACA/PRKACB activates CREB1 group (CREB1, CREB3, CREB3L2, CREB3L3, CREB3L1, CREB3L4, ATF2, ATF4, CREB5, ATF6B, 102468245 [CREB3]) by phosphorylation.
  CREB1 group induces expression of CCND1.
  NFYB induces expression of 102467860 [MHC2] group (102467860 [MHC2], 102469865 [MHC2], 102470813 [MHC2], 102471268 [MHC2], 102472115 [MHC2], 102472997 [MHC2], 102477711 [MHC2], Tube-DRB, 102480238 [MHC2], 102480676 [MHC2], 102482073 [MHC2], 102482486 [MHC2], 102485720 [MHC2], 102486164 [MHC2], 102486572 [MHC2], 102493443 [MHC2], 102493748 [MHC2], 102495272 [MHC2], 102496148 [MHC2], 102498495 [MHC2], 102501696 [MHC2], 102503204 [MHC2]).
  The complex of SRF + ELK4 group (ELK4, ELK1, SPI1, ETS1, ETS2) induces expression of FOS, EGR1, FOSL1 and EGR2.
  TCF3 induces expression of POLB, LCK, BAX and CDKN2C.
  MYC induces expression of TERT.

[Genes]
  FDPS (102470600): farnesyl diphosphate synthase [K00787; EC 2.5.1.1, 2.5.1.10]
  PIK3CA (102483329): phosphatidylinositol 4,5-bisphosphate 3-kinase catalytic subunit alpha isoform [K00922; EC 2.7.1.153]
  PIK3CD (102500530): phosphatidylinositol-4,5-bisphosphate 3-kinase catalytic subunit delta [K00922; EC 2.7.1.153]
  PIK3CB (102502163): phosphatidylinositol-4,5-bisphosphate 3-kinase catalytic subunit beta [K00922; EC 2.7.1.153]
  106736453: phosphatidylinositol 4,5-bisphosphate 3-kinase catalytic subunit alpha isoform-like [K00922; EC 2.7.1.153]
  PTEN (102489114): phosphatase and tensin homolog [K01110; EC 3.1.3.16, 3.1.3.48, 3.1.3.67]
  MMP7 (102492968): matrix metallopeptidase 7 [K01397; EC 3.4.24.23]
  CDK4 (102493291): cyclin dependent kinase 4 [K02089; EC 2.7.11.22]
  BAX (102471776): BCL2 associated X, apoptosis regulator [K02159]
  BUB3 (102472056): BUB3, mitotic checkpoint protein [K02180]
  CDK2 (102500015): cyclin dependent kinase 2 [K02206; EC 2.7.11.22]
  CHEK1 (102480757): checkpoint kinase 1 [K02216; EC 2.7.11.1]
  POLB (102502435): DNA polymerase beta [K02330; EC 2.7.7.7, 4.2.99.-]
  ESPL1 (102498926): extra spindle pole bodies like 1, separase [K02365; EC 3.4.22.49]
  MAD2L1 (102469874): MAD2 mitotic arrest deficient-like 1 (yeast) [K02537]
  NFKB1 (102487413): nuclear factor kappa B subunit 1 [K02580]
  PIK3R2 (102469401): phosphoinositide-3-kinase regulatory subunit 2 [K02649]
  PIK3R3 (102484444): phosphoinositide-3-kinase regulatory subunit 3 [K02649]
  PIK3R1 (102484500): phosphoinositide-3-kinase regulatory subunit 1 [K02649]
  ETS1 (102483908): ETS proto-oncogene 1, transcription factor [K02678]
  HRAS (102493230): HRas proto-oncogene, GTPase [K02833]
  TBP (102470240): TATA-box binding protein [K03120]
  TBPL2 (102486811): TATA-box binding protein like 2 [K03120]
  TBPL1 (102498567): TATA-box binding protein like 1 [K03120]
  TNF (102497973): tumor necrosis factor [K03156]
  TNFRSF1A (102493692): TNF receptor superfamily member 1A [K03158]
  LTBR (102481713): lymphotoxin beta receptor [K03159]
  CD40 (102489413): CD40 molecule [K03160]
  ANAPC1 (102469774): anaphase promoting complex subunit 1 [K03348]
  ANAPC2 (102468840): anaphase promoting complex subunit 2 [K03349]
  CDC27 (102476408): cell division cycle 27 [K03350]
  ANAPC4 (102469333): anaphase promoting complex subunit 4 [K03351]
  ANAPC5 (102491982): anaphase promoting complex subunit 5 [K03352]
  CDC16 (102474602): cell division cycle 16 [K03353]
  ANAPC7 (102496957): anaphase promoting complex subunit 7 [K03354]
  CDC23 (102495890): cell division cycle 23 [K03355]
  ANAPC10 (102467782): anaphase promoting complex subunit 10 [K03357]
  ANAPC11 (102489182): anaphase promoting complex subunit 11 [K03358]
  102469373: anaphase-promoting complex subunit 12 [K03359]
  CDC26 (102480336): cell division cycle 26 [K03359]
  CDC20 (102480852): cell division cycle 20 [K03363]
  PRKACA (102478525): protein kinase cAMP-activated catalytic subunit alpha [K04345; EC 2.7.11.11]
  PRKACB (102502506): protein kinase cAMP-activated catalytic subunit beta [K04345; EC 2.7.11.11]
  PPP3CB (102478627): protein phosphatase 3 catalytic subunit beta [K04348; EC 3.1.3.16]
  PPP3CA (102478870): protein phosphatase 3 catalytic subunit alpha [K04348; EC 3.1.3.16]
  PPP3CC (102480885): protein phosphatase 3 catalytic subunit gamma [K04348; EC 3.1.3.16]
  MAP2K1 (102476496): mitogen-activated protein kinase kinase 1 [K04368; EC 2.7.12.2]
  MAP2K2 (102483700): mitogen-activated protein kinase kinase 2 [K04369; EC 2.7.12.2]
  MAPK3 (102483057): mitogen-activated protein kinase 3 [K04371; EC 2.7.11.24]
  MAPK1 (102496453): mitogen-activated protein kinase 1 [K04371; EC 2.7.11.24]
  ATF4 (102478154): activating transcription factor 4 [K04374]
  ELK1 (102494763): ELK1, ETS transcription factor [K04375]
  ELK4 (102473755): ELK4, ETS transcription factor [K04376]
  MYC (102501999): v-myc avian myelocytomatosis viral oncogene homolog [K04377]
  SRF (102500554): serum response factor [K04378]
  FOS (102491199): Fos proto-oncogene, AP-1 transcription factor subunit [K04379]
  IL1R1 (102492414): interleukin 1 receptor type 1 [K04386]
  IL1R2 (102491995): interleukin 1 receptor type 2 [K04387]
  TGFBR2 (102486518): transforming growth factor beta receptor 2 [K04388; EC 2.7.11.30]
  MAP3K1 (102483890): mitogen-activated protein kinase kinase kinase 1 [K04416; EC 2.7.11.25]
  MAP3K3 (102477673): mitogen-activated protein kinase kinase kinase 3 [K04421; EC 2.7.11.25]
  MAP2K4 (102493856): mitogen-activated protein kinase kinase 4 [K04430; EC 2.7.12.2]
  MAPK8 (102472233): mitogen-activated protein kinase 8 [K04440; EC 2.7.11.24]
  MAPK10 (102475730): mitogen-activated protein kinase 10 [K04440; EC 2.7.11.24]
  MAPK9 (102497095): mitogen-activated protein kinase 9 [K04440; EC 2.7.11.24]
  NFATC1 (102481120): nuclear factor of activated T-cells 1 [K04446]
  JUN (102496870): Jun proto-oncogene, AP-1 transcription factor subunit [K04448]
  ATF2 (102473406): activating transcription factor 2 [K04450]
  TP53 (102503238): tumor protein p53 [K04451]
  AKT2 (102472172): AKT serine/threonine kinase 2 [K04456; EC 2.7.11.1]
  AKT3 (102474297): AKT serine/threonine kinase 3 [K04456; EC 2.7.11.1]
  AKT1 (102492771): AKT serine/threonine kinase 1 [K04456; EC 2.7.11.1]
  MAP3K14 (102500729): mitogen-activated protein kinase kinase kinase 14 [K04466; EC 2.7.11.25]
  CHUK (102501308): conserved helix-loop-helix ubiquitous kinase [K04467; EC 2.7.11.10]
  NFKB2 (102497537): nuclear factor kappa B subunit 2 [K04469]
  EP300 (102468175): E1A binding protein p300 [K04498; EC 2.3.1.48]
  CREBBP (102484800): CREB binding protein [K04498; EC 2.3.1.48]
  SMAD2 (102499541): SMAD family member 2 [K04500]
  SMAD4 (102494008): SMAD family member 4 [K04501]
  FOSL1 (102498337): FOS like 1, AP-1 transcription factor subunit [K04502]
  CCND1 (102490651): cyclin D1 [K04503]
  BCL2L1 (102486626): BCL2 like 1 [K04570]
  TGFBR1 (102476700): transforming growth factor beta receptor 1 [K04674; EC 2.7.11.30]
  102495801: cyclin-dependent kinase inhibitor 2B [K04685]
  CDKN2B (102500294): cyclin dependent kinase inhibitor 2B [K04685]
  XIAP (102500839): X-linked inhibitor of apoptosis [K04725; EC 2.3.2.27]
  ATM (102502093): ATM serine/threonine kinase [K04728; EC 2.7.11.1]
  NFKBIA (102494635): NFKB inhibitor alpha [K04734]
  RELA (102490451): RELA proto-oncogene, NF-kB subunit [K04735]
  IL2RA (102503225): interleukin 2 receptor subunit alpha [K05068]
  IL2RB (102467660): interleukin 2 receptor subunit beta [K05069]
  IL2RG (102476004): interleukin 2 receptor subunit gamma [K05070]
  IL15RA (102468168): interleukin 15 receptor subunit alpha [K05074]
  TNFRSF13C (102494219): TNF receptor superfamily member 13C [K05151]
  102490996: interleukin 6 [K05405]
  IL6 (102496137): interleukin-6 [K05405]
  106733357: interleukin 6 [K05405]
  106733358: interleukin 6 [K05405]
  106733575: interleukin 6 [K05405]
  106733746: interleukin 6 [K05405]
  106734037: interleukin 6 [K05405]
  106734038: interleukin 6 [K05405]
  106734039: interleukin 6 [K05405]
  CSF2 (102498758): colony stimulating factor 2 [K05427]
  IL2 (102478615): interleukin 2 [K05429]
  IL15 (102476422): interleukin 15 [K05433]
  LTA (102497568): lymphotoxin alpha [K05468]
  ITGAL (102469543): integrin subunit alpha L [K05718]
  TSPO (102474373): translocator protein [K05770]
  TSPO2 (102475485): translocator protein 2 [K05770]
  LCK (102468526): LCK proto-oncogene, Src family tyrosine kinase [K05856; EC 2.7.10.2]
  VDAC1 (102485453): voltage dependent anion channel 1 [K05862]
  102469729: ADP\/ATP translocase 2-like [K05863]
  SLC25A5 (102470597): solute carrier family 25 member 5 [K05863]
  SLC25A6 (102475617): solute carrier family 25 member 6 [K05863]
  102480098: ADP\/ATP translocase 2-like [K05863]
  SLC25A31 (102488121): solute carrier family 25 member 31 [K05863]
  SLC25A4 (102493892): solute carrier family 25 member 4 [K05863]
  CREB1 (102500092): cAMP responsive element binding protein 1 [K05870]
  KAT2B (102476156): lysine acetyltransferase 2B [K06062; EC 2.3.1.48]
  KAT2A (102480159): lysine acetyltransferase 2A [K06062; EC 2.3.1.48]
  PPP3R1 (102474096): protein phosphatase 3 regulatory subunit B, alpha [K06268]
  PPP3R2 (102478386): protein phosphatase 3 regulatory subunit B, beta [K06268]
  TLN1 (102469799): talin 1 [K06271]
  TLN2 (102487606): talin 2 [K06271]
  CD3D (102498607): T-cell surface glycoprotein CD3 delta chain [K06450]
  CD3E (102499022): T-cell surface glycoprotein CD3 epsilon chain [K06451]
  CD3G (102498196): T-cell surface glycoprotein CD3 gamma chain [K06452]
  CD4 (102469339): CD4 molecule [K06454]
  102497567: integrin beta-2-like [K06464]
  ITGB2 (102501274): integrin beta-2 [K06464]
  ICAM1 (102497624): intercellular adhesion molecule 1 [K06490]
  RB1 (102499507): RB transcriptional corepressor 1 [K06618]
  E2F3 (102499416): E2F transcription factor 3 [K06620]
  CDKN2C (102484147): cyclin dependent kinase inhibitor 2C [K06622]
  CDKN1A (102490159): cyclin dependent kinase inhibitor 1A [K06625]
  CCNE1 (102468317): cyclin E1 [K06626]
  CCNE2 (102492088): cyclin E2 [K06626]
  CCNA2 (102475396): cyclin A2 [K06627]
  CCNA1 (102489925): cyclin A1 [K06627]
  102475690: securin [K06635]
  PTTG1 (102495017): pituitary tumor-transforming 1 [K06635]
  BUB1B (102493876): BUB1 mitotic checkpoint serine/threonine kinase B [K06637; EC 2.7.11.1]
  ATR (102482195): ATR serine/threonine kinase [K06640; EC 2.7.11.1]
  CHEK2 (102484993): checkpoint kinase 2 [K06641; EC 2.7.11.1]
  MAD1L1 (102475523): MAD1 mitotic arrest deficient like 1 [K06679]
  NRP1 (102489967): neuropilin 1 [K06724]
  102473125: MHC class I antigen [K06751]
  102474781: MHC class I antigen [K06751]
  102477414: MHC class I antigen [K06751]
  102482093: MHC class I antigen [K06751]
  102490323: MHC class I antigen [K06751]
  102490572: MHC class I antigen [K06751]
  102490747: MHC class I antigen [K06751]
  102494250: MHC class I antigen [K06751]
  102496941: MHC class I antigen [K06751]
  102497506: MHC class I antigen [K06751]
  102501374: MHC class I antigen [K06751]
  102502643: MHC class I antigen [K06751]
  102467860: MHC class II antigen [K06752]
  102469865: MHC class II antigen [K06752]
  102470813: MHC class II antigen [K06752]
  102471268: MHC class II antigen [K06752]
  102472115: MHC class II antigen [K06752]
  102472997: MHC class II antigen [K06752]
  102477711: MHC class II antigen [K06752]
  Tube-DRB (102479840): H-2 class II histocompatibility antigen, E-S beta chain-like [K06752]
  102480238: MHC class II antigen [K06752]
  102480676: MHC class II antigen [K06752]
  102482073: MHC class II antigen [K06752]
  102482486: MHC class II antigen [K06752]
  102485720: MHC class II antigen [K06752]
  102486164: MHC class II antigen [K06752]
  102486572: MHC class II antigen [K06752]
  102493443: MHC class II antigen [K06752]
  102493748: MHC class II antigen [K06752]
  102495272: MHC class II antigen [K06752]
  102496148: MHC class II antigen [K06752]
  102498495: MHC class II antigen [K06752]
  102501696: MHC class II antigen [K06752]
  102503204: MHC class II antigen [K06752]
  IKBKB (102467954): inhibitor of nuclear factor kappa B kinase subunit beta [K07209; EC 2.7.11.10]
  IKBKG (102476758): inhibitor of nuclear factor kappa B kinase subunit gamma [K07210]
  SLC2A1 (102472725): solute carrier family 2 member 1 [K07299]
  KRAS (102500069): KRAS proto-oncogene, GTPase [K07827]
  NRAS (102496534): neuroblastoma RAS viral oncogene homolog [K07828]
  RAN (102500543): RAN, member RAS oncogene family [K07936]
  ADCY1 (102468873): adenylate cyclase 1 [K08041; EC 4.6.1.1]
  ADCY2 (102492353): adenylate cyclase 2 [K08042; EC 4.6.1.1]
  ADCY3 (102477532): adenylate cyclase 3 [K08043; EC 4.6.1.1]
  ADCY4 (102490273): adenylate cyclase 4 [K08044; EC 4.6.1.1]
  ADCY5 (102490639): adenylate cyclase 5 [K08045; EC 4.6.1.1]
  ADCY6 (102468478): adenylate cyclase 6 [K08046; EC 4.6.1.1]
  ADCY7 (102496578): adenylate cyclase 7 [K08047; EC 4.6.1.1]
  ADCY8 (102472317): adenylate cyclase 8 [K08048; EC 4.6.1.1]
  ADCY9 (102477344): adenylate cyclase 9 [K08049; EC 4.6.1.1]
  CANX (102499295): calnexin [K08054]
  102488400: beta-2-microglobulin [K08055]
  B2M (102500201): beta-2-microglobulin [K08055]
  102480379: calreticulin [K08057]
  CALR (102491109): calreticulin [K08057]
  NFYB (102497874): nuclear transcription factor Y subunit beta [K08065]
  TRRAP (102491714): transformation/transcription domain associated protein [K08874]
  CREB5 (102487006): cAMP responsive element binding protein 5 [K09047]
  102468245: cyclic AMP-responsive element-binding protein 3-like [K09048]
  CREB3 (102469074): cAMP responsive element binding protein 3 [K09048]
  CREB3L2 (102471928): cAMP responsive element binding protein 3 like 2 [K09048]
  CREB3L3 (102484102): cAMP responsive element binding protein 3 like 3 [K09048]
  CREB3L1 (102491362): cAMP responsive element binding protein 3 like 1 [K09048]
  CREB3L4 (102494703): cAMP responsive element binding protein 3 like 4 [K09048]
  ATF6B (102484080): activating transcription factor 6 beta [K09049]
  TCF3 (102473035): transcription factor 3 [K09063]
  EGR1 (102500322): early growth response 1 [K09203]
  RELB (102490100): RELB proto-oncogene, NF-kB subunit [K09253]
  MSX1 (102474923): msh homeobox 1 [K09341]
  102485416: homeobox protein MSX-3-like [K09341]
  MSX2 (102488998): msh homeobox 2 [K09341]
  E2F2 (102479669): E2F transcription factor 2 [K09389]
  SPI1 (102475013): Spi-1 proto-oncogene [K09438]
  CCND2 (102479902): cyclin D2 [K10151]
  CCND3 (102499577): cyclin D3 [K10152]
  102468690: T cell receptor alpha chain V region [K10784]
  102478258: T cell receptor alpha chain V region [K10784]
  102498024: T cell receptor alpha chain V region [K10784]
  102481630: T-cell receptor beta chain V region [K10785]
  102483735: T-cell receptor beta chain V region [K10785]
  102485402: T-cell receptor beta chain V region [K10785]
  102486266: T-cell receptor beta chain V region [K10785]
  TERT (102469468): telomerase reverse transcriptase [K11126; EC 2.7.7.49]
  JAK1 (102471806): Janus kinase 1 [K11217; EC 2.7.10.2]
  JAK3 (102471949): Janus kinase 3 [K11218; EC 2.7.10.2]
  STAT5A (102481444): signal transducer and activator of transcription 5A [K11223]
  STAT5B (102492323): signal transducer and activator of transcription 5B [K11224]
  KAT5 (102478867): lysine acetyltransferase 5 [K11304; EC 2.3.1.48]
  DLG1 (102468222): discs large MAGUK scaffold protein 1 [K12076]
  ANAPC13 (102474804): anaphase promoting complex subunit 13 [K12456]
  EGR2 (102474116): early growth response 2 [K12496]
  TGFB1 (102488524): transforming growth factor beta 1 [K13375]
  TGFB2 (102500482): transforming growth factor beta 2 [K13376]
  TGFB3 (102497029): transforming growth factor beta 3 [K13377]
  XPO1 (102473967): exportin 1 [K14290]
  VDAC2 (102476815): voltage dependent anion channel 2 [K15040]
  VDAC3 (102503299): voltage dependent anion channel 3 [K15041]
  RANBP3 (102495204): Ran-binding protein 3 [K15304]
  VAC14 (102481266): vacuole morphology and inheritance protein 14 [K15305]
  RANBP1 (102483902): Ran-binding protein 1 [K15306]
  GPS2 (102481413): G protein pathway suppressor 2 [K15307]
  ZFP36 (102471041): tristetraprolin [K15308]
  CRTC1 (102500132): CREB-regulated transcription coactivator 1 [K15309]
  CRTC2 (102481058): CREB regulated transcription coactivator 2 [K16333]
  CRTC3 (102487015): CREB-regulated transcription coactivator 3 [K16334]
  NFATC2 (102478659): nuclear factor of activated T-cells 2 [K17332]
  NFATC3 (102498127): nuclear factor of activated T-cells 3 [K17333]
  NFATC4 (102468121): nuclear factor of activated T-cells 4 [K17334]
  E2F1 (102484832): E2F transcription factor 1 [K17454]
  CCNB2 (102501319): cyclin B2 [K21770]
  ETS2 (102468142): ETS proto-oncogene 2, transcription factor [K21932]
  SMAD3 (102473158): SMAD family member 3 [K23605]
  ANAPC15 (102500626): anaphase promoting complex subunit 15 [K25228]
  ANAPC16 (102496436): anaphase promoting complex subunit 16 [K25229]
